Organism: Neophocaena asiaeorientalis asiaeorientalis. Proteins placed by automatic annotation (unreviewed entries).

Sub-pathway: L-ascorbate from UDP-alpha-D-glucuronate
Step 4 of 4: L-gulonolactone oxidase (EC 1.1.3.8). Genes: LOC112414983 (A0A341DBW2)
  L-gulono-1,4-lactone + O2 = L-ascorbate + H2O2 + H(+) [RHEA:32363]

Pathway: L-ascorbate biosynthesis via UDP-alpha-D-glucuronate pathway (cofactor biosynthesis) in Neophocaena asiaeorientalis asiaeorientalis.
